Pathway: C-type lectin receptor signaling pathway - Vidua macroura (Pin-tailed whydah)
KEGG pathway vmc04625
Organism: Vidua macroura (Pin-tailed whydah) (Eukaryotes > Animals > Birds > Passeriformes)
Projected from a reference pathway through KEGG orthologs, so not all of it need apply to this organism.
Only part of this genome's gene assignments is listed here.
Class: Organismal Systems > Immune system

## Interactions and regulation (reference wiring, genes placed by orthology)
Key: -> activation, -| inhibition, => induced expression, =| repressed expression, --- binding, -+- dissociation, ..> indirect effect, -/- lost interaction, ... state change.
KRAS group (KRAS, NRAS, MRAS, RRAS2) -> RAF1
RAF1 -> 128820950 [RELA] (phosphorylation)
128820950 [RELA] => IL12B/128805905 [IL12B]; 128820105 [IL1B]
SYK -> PLCG2
SYK --- PTPN11
SYK -> MAP3K14 (phosphorylation, indirect effect)
PLCG2 -> D-myo-Inositol 1,4,5-trisphosphate; Diacylglycerol
D-myo-Inositol 1,4,5-trisphosphate -> ITPR1/ITPR2
MAP3K14 -> CHUK (phosphorylation)
CHUK -> NFKB2 (phosphorylation)
Calcium cation -> CALM2 group (CALM2, CALM1, CALML4, 128808162 [CALM])
CALM2 group -> PPP3CA group (PPP3CA, PPP3CB, PPP3CC, PPP3R1)
PPP3CA group -> NFATC1/NFATC2/NFATC3 (dephosphorylation)
NFATC1/NFATC2/NFATC3 => IL10; PTGS2
FCER1G --- SYK
SYK -> CARD9
CARD9 --- BCL10
PRKCD -> MAPK1
PRKCD -> CARD9 (phosphorylation)
MAPK1 -> Hydrogen peroxide/Hydroxyl radical (indirect effect)
the complex of CARD9 + BCL10 -> CHUK/IKBKB; MAPK12 group (MAPK12, MAPK11, MAPK14, MAPK13); MAPK10/MAPK8/MAPK9; MAPK1
MAPK1 -> JUN (phosphorylation)
MAPK10/MAPK8/MAPK9 -> JUN (phosphorylation)
MAPK12 group -> JUN (phosphorylation)
CHUK/IKBKB phosphorylates NFKBIA
NFKBIA -+- the complex of NFKB1 + 128820950 [RELA]
the complex of CARD9 + BCL10 -> CHUK/IKBKB; MAPK12 group; MAPK10/MAPK8/MAPK9; MAPK1
CHUK/IKBKB phosphorylates NFKBIA
NFKBIA -+- the complex of NFKB1 + 128820950 [RELA]
128820950 [RELA] --- NFKB1
JUN => IL12B/128805905 [IL12B]
the complex of NFKB1 + 128820950 [RELA] => 128820105 [IL1B]; IL6; IL12B/128805905 [IL12B]; IL10
ARHGEF12 -> KRAS group; RHOA
RAF1 --- PLK3
SRC -> RAF1 (phosphorylation)
the complex of NFKB1 + 128820950 [RELA] => IL6; IL10; IL12B/128805905 [IL12B]
the complex of NFKB1 + 128820950 [RELA] => IL6; 128820105 [IL1B]
Mycobacterial trehalose dimycolate -> 128803150 [CLEC4E]
128803150 [CLEC4E] --- FCER1G
D-Mannose -> 128803150 [CLEC4E]
the complex of CARD9 + BCL10 -> CHUK/IKBKB
the complex of CARD9 + BCL10 -> PIK3CB group (PIK3CB, PIK3CA, PIK3CD, PIK3R3, PIK3R2, PIK3R1) (indirect effect)
PIK3CB group -> AKT3/AKT1 (indirect effect)
AKT3/AKT1 -> MDM2 (phosphorylation)
CHUK/IKBKB phosphorylates NFKBIA
NFKBIA -+- the complex of NFKB1 + 128820950 [RELA]
NFKB1 => IL10
NFKB1 =| IL6; IL12B/128805905 [IL12B]
MDM2 =| IL12B/128805905 [IL12B]
the complex of CARD9 + BCL10 -> CHUK/IKBKB
NFKB1 --- 128820950 [RELA]
the complex of NFKB1 + 128820950 [RELA] => IL6; IL12B/128805905 [IL12B]; 128820105 [IL1B]

## Genes
PIK3CB (128812182): phosphatidylinositol-4,5-bisphosphate 3-kinase catalytic subunit alpha/beta/delta [K00922; EC 2.7.1.153]
PIK3CA (128812445): phosphatidylinositol-4,5-bisphosphate 3-kinase catalytic subunit alpha/beta/delta [K00922; EC 2.7.1.153]
PIK3CD (128818206): phosphatidylinositol-4,5-bisphosphate 3-kinase catalytic subunit alpha/beta/delta [K00922; EC 2.7.1.153]
CALM2 (128804754): calmodulin [K02183]
128808162: calmodulin [K02183]
CALM1 (128808702): calmodulin [K02183]
CALML4 (128813480): calmodulin [K02183]
NFKB1 (128805927): nuclear factor NF-kappa-B p105 subunit [K02580]
PIK3R3 (128811254): phosphoinositide-3-kinase regulatory subunit alpha/beta/delta [K02649]
PIK3R2 (128819196): phosphoinositide-3-kinase regulatory subunit alpha/beta/delta [K02649]
PIK3R1 (128821768): phosphoinositide-3-kinase regulatory subunit alpha/beta/delta [K02649]
PPP3CA (128806434): serine/threonine-protein phosphatase 2B catalytic subunit [K04348; EC 3.1.3.16]
PPP3CB (128811051): serine/threonine-protein phosphatase 2B catalytic subunit [K04348; EC 3.1.3.16]
PPP3CC (128820141): serine/threonine-protein phosphatase 2B catalytic subunit [K04348; EC 3.1.3.16]
RAF1 (128813901): RAF proto-oncogene serine/threonine-protein kinase [K04366; EC 2.7.11.1]
MAPK1 (128816202): mitogen-activated protein kinase 1/3 [K04371; EC 2.7.11.24]
MAPK10 (128806485): mitogen-activated protein kinase 8/9/10 (c-Jun N-terminal kinase) [K04440; EC 2.7.11.24]
MAPK8 (128810566): mitogen-activated protein kinase 8/9/10 (c-Jun N-terminal kinase) [K04440; EC 2.7.11.24]
MAPK9 (128814666): mitogen-activated protein kinase 8/9/10 (c-Jun N-terminal kinase) [K04440; EC 2.7.11.24]
MAPK12 (128807097): p38 MAP kinase [K04441; EC 2.7.11.24]
MAPK11 (128807098): p38 MAP kinase [K04441; EC 2.7.11.24]
MAPK14 (128818712): p38 MAP kinase [K04441; EC 2.7.11.24]
MAPK13 (128818763): p38 MAP kinase [K04441; EC 2.7.11.24]
MAPKAPK2 (128818679): mitogen-activated protein kinase-activated protein kinase 2 [K04443; EC 2.7.11.1]
NFATC1 (128809362): nuclear factor of activated T-cells, cytoplasmic 1 [K04446]
JUN (128811247): transcription factor AP-1 [K04448]
AKT3 (128804634): RAC serine/threonine-protein kinase [K04456; EC 2.7.11.1]
AKT1 (128808871): RAC serine/threonine-protein kinase [K04456; EC 2.7.11.1]
MAP3K14 (128819942): mitogen-activated protein kinase kinase kinase 14 [K04466; EC 2.7.11.25]
CHUK (128810722): inhibitor of nuclear factor kappa-B kinase subunit alpha [K04467; EC 2.7.11.10]
NFKB2 (128810494): nuclear factor of kappa light polypeptide gene enhancer in B-cells 2 [K04469]
RHOA (128813882): Ras homolog gene family, member A [K04513]
128820105: interleukin 1 beta [K04519]
NFKBIA (128809284): NF-kappa-B inhibitor alpha [K04734]
128820950: transcription factor p65 [K04735]
ITPR1 (128813805): inositol 1,4,5-triphosphate receptor type 1 [K04958]
ITPR2 (128807842): inositol 1,4,5-triphosphate receptor type 2 [K04959]
IL6 (128803637): interleukin 6 [K05405]
128805905: interleukin 12B [K05425]
IL12B (128815117): interleukin 12B [K05425]
IL10 (128818686): interleukin 10 [K05443]
SRC (128815840): tyrosine-protein kinase Src [K05704; EC 2.7.10.2]
SYK (128821542): spleen tyrosine kinase [K05855; EC 2.7.10.2]
PLCG2 (128812674): phosphatidylinositol phospholipase C, gamma-2 [K05859; EC 3.1.4.11]
PRKCD (128814075): novel protein kinase C delta type [K06068; EC 2.7.11.13]
PPP3R1 (128805468): serine/threonine-protein phosphatase 2B regulatory subunit [K06268]
MDM2 (128807249): E3 ubiquitin-protein ligase Mdm2 [K06643; EC 2.3.2.27]
IKBKB (128820083): inhibitor of nuclear factor kappa-B kinase subunit beta [K07209; EC 2.7.11.10]
PTPN11 (128816402): tyrosine-protein phosphatase non-receptor type 11 [K07293; EC 3.1.3.48]
BCL10 (128811786): B-cell CLL/lymphoma 10 [K07368]
ARHGEF12 (128817975): Rho guanine nucleotide exchange factor 12 [K07532]
KRAS (128807384): GTPase KRas [K07827]
NRAS (128818685): GTPase NRas [K07828]
RRAS2 (128809299): Ras-related protein R-Ras2 [K07830]
MRAS (128810096): Ras-related protein M-Ras [K07831]
FCER1G (128820446): high affinity immunoglobulin epsilon receptor subunit gamma [K07983]
CYLD (128812731): ubiquitin carboxyl-terminal hydrolase CYLD [K08601; EC 3.4.19.12]
128818100: ubiquitin carboxyl-terminal hydrolase CYLD [K08601; EC 3.4.19.12]
PLK3 (128811282): polo-like kinase 3 [K08862; EC 2.7.11.21]
128803150: C-type lectin domain family 4 member E [K10059]
STAT1 (128810227): signal transducer and activator of transcription 1 [K11220]
PTGS2 (128811720): prostaglandin-endoperoxide synthase 2 [K11987; EC 1.14.99.1]
CARD9 (128817856): caspase recruitment domain-containing protein 9 [K12794]
NFATC2 (128815991): nuclear factor of activated T-cells, cytoplasmic 2 [K17332]
NFATC3 (128812715): nuclear factor of activated T-cells, cytoplasmic 3 [K17333]
